NAD(+) biosynthesis in Streptomyces candidus

Class: Cofactor biosynthesis. Proteins placed by automatic annotation (unreviewed entries).

Sub-pathway: iminoaspartate from L-aspartate (oxidase route)
Step 1 of 1: L-aspartate oxidase (EC 1.4.3.16). Genes: HNQ79_004475 (A0A7X0LSG7)
  L-aspartate + O2 = iminosuccinate + H2O2 [RHEA:25876]

Sub-pathway: nicotinate D-ribonucleotide from nicotinate
Step 1 of 1: nicotinate phosphoribosyltransferase (EC 6.3.4.21). Genes: HNQ79_003377 (A0A7X0LQC5)
  5-phospho-alpha-D-ribose 1-diphosphate + nicotinate + ATP + H2O = nicotinate beta-D-ribonucleotide + ADP + phosphate + diphosphate [RHEA:36163]

Sub-pathway: quinolinate from L-kynurenine
Step 2 of 3: kynureninase (EC 3.7.1.3). Genes: kynU (HNQ79_004637, A0A7X0LR04)
  L-kynurenine + H2O = anthranilate + L-alanine + H(+) [RHEA:16813]
  3-hydroxy-L-kynurenine + H2O = 3-hydroxyanthranilate + L-alanine + H(+) [RHEA:25143]

Sub-pathway: quinolinate from iminoaspartate
Step 1 of 1: quinolinate synthase (EC 2.5.1.72). Genes: nadA (HNQ79_000242, A0A7X0HC38)
  iminosuccinate + dihydroxyacetone phosphate = quinolinate + phosphate + 2 H2O + H(+) [RHEA:25888]

Sub-pathway: nicotinate D-ribonucleotide from quinolinate
Step 1 of 1: nicotinate-nucleotide diphosphorylase (carboxylating) (EC 2.4.2.19). Genes: HNQ79_004474 (A0A7X0LRB8)
  nicotinate beta-D-ribonucleotide + CO2 + diphosphate = quinolinate + 5-phospho-alpha-D-ribose 1-diphosphate + 2 H(+) [RHEA:12733]

Sub-pathway: deamido-NAD(+) from nicotinate D-ribonucleotide
Step 1 of 1: nicotinate-nucleotide adenylyltransferase (EC 2.7.7.18). Genes: nadD (HNQ79_000546, A0A7X0HDA5)
  nicotinate beta-D-ribonucleotide + ATP + H(+) = deamido-NAD(+) + diphosphate [RHEA:22860]

Sub-pathway: NAD(+) from deamido-NAD(+) (ammonia route)
Step 1 of 1: NAD(+) synthase (EC 6.3.1.5). Genes: nadE (HNQ79_005860, A0A7X0LS54)
  deamido-NAD(+) + NH4(+) + ATP = AMP + diphosphate + NAD(+) + H(+) [RHEA:21188]
